7,8-dihydroneopterin triphosphate biosynthesis in Croceicoccus naphthovorans

Class: Cofactor biosynthesis. Proteins placed by automatic annotation (unreviewed entries).

Sub-pathway: 7,8-dihydroneopterin triphosphate from GTP
Step 1 of 1: GTP cyclohydrolase I (EC 3.5.4.16). Genes: folE (AB433_03230, A0A0G3XDE1)
  GTP + H2O = 7,8-dihydroneopterin 3'-triphosphate + formate + H(+) [RHEA:17473]
